Organism: Methylacidimicrobium AP8, genome GCF_903064525.1 (Verrucomicrobiota); 6 of 12 orthologous groups of one pathway present.

- MetL1, Aspartate kinase (COG0527; EC 2.7.2.4): MTHMO_RS01015 (WP_237394678.1, 428 aa)
- Asd, Aspartate-semialdehyde dehydrogenase (COG0136; EC 1.2.1.11): MTHMO_RS04225 (WP_202213672.1, 333 aa)
- DapA, 4-hydroxy-tetrahydrodipicolinate synthase (COG0329; EC 4.3.3.7): MTHMO_RS09045 (WP_202214487.1, 296 aa)
- DapB, 4-hydroxy-tetrahydrodipicolinate reductase (COG0289; EC 1.17.1.8): MTHMO_RS09040 (WP_202214486.1, 246 aa)
- DapF, Diaminopimelate epimerase (COG0253; EC 5.1.1.7): MTHMO_RS09050 (WP_202214488.1, 272 aa)
- LysA, Diaminopimelate decarboxylase (COG0019; EC 4.1.1.20): MTHMO_RS03095 (WP_202213484.1, 448 aa)
Not found in this genome: DapD (COG2171), AbgB (COG1473), ARO8 (COG1167), LysX (COG0189), Lys2b (COG3320), Saccharopine reductase (COG1748)

Pathway or system: Lysine biosynthesis.
